# Inositol phosphate metabolism - Aspergillus niger (black aspergilli)
KEGG pathway ang00562
Organism: Aspergillus niger (black aspergilli) (Eukaryotes > Fungi > Ascomycetes > Eurotiomycetes)
Projected from a reference pathway through KEGG orthologs, so not all of it need apply to this organism.
Class: Metabolism > Carbohydrate metabolism

Inositol phosphate metabolism, PI=> PIP2 => Ins(1,4,5)P3 => Ins(1,3,4,5)P4 (module M00130, partly present)
Step 1: 1-Phosphatidyl-D-myo-inositol => 1-Phosphatidyl-1D-myo-inositol 4-phosphate. ATP + 1-Phosphatidyl-D-myo-inositol <=> ADP + 1-Phosphatidyl-1D-myo-inositol 4-phosphate (R03361, EC 2.7.1.67). Catalysed by phosphatidylinositol 4-kinase A: An13g00110; phosphatidylinositol 4-kinase type 2: An02g02230.
Step 2: 1-Phosphatidyl-1D-myo-inositol 4-phosphate => 1-Phosphatidyl-D-myo-inositol 4,5-bisphosphate. ATP + 1-Phosphatidyl-1D-myo-inositol 4-phosphate <=> ADP + 1-Phosphatidyl-D-myo-inositol 4,5-bisphosphate (R03469, EC 2.7.1.68). Catalysed by 1-phosphatidylinositol-4-phosphate 5-kinase: An11g10410.
Step 3: 1-Phosphatidyl-D-myo-inositol 4,5-bisphosphate => D-myo-Inositol 1,4,5-trisphosphate. 1-Phosphatidyl-D-myo-inositol 4,5-bisphosphate + H2O <=> D-myo-Inositol 1,4,5-trisphosphate + 1,2-Diacyl-sn-glycerol (R03435, EC 3.1.4.11). Catalysed by phosphatidylinositol phospholipase C, delta: An08g06320.
Step 4: D-myo-Inositol 1,4,5-trisphosphate => 1D-myo-Inositol 1,3,4,5-tetrakisphosphate. Reaction R03433. No gene is listed for this step.

Further reactions
  1D-myo-Inositol 3-phosphate => myo-Inositol. 1D-myo-Inositol 3-phosphate + H2O <=> myo-Inositol + Orthophosphate (R01187, EC 3.1.3.25). Catalysed by myo-inositol-1(or 4)-monophosphatase: An03g03700.
  1D-myo-Inositol 1,3,4,6-tetrakisphosphate => 1D-myo-Inositol 1,3,4,5,6-pentakisphosphate. ATP + 1D-myo-Inositol 1,3,4,6-tetrakisphosphate <=> ADP + 1D-myo-Inositol 1,3,4,5,6-pentakisphosphate (R03478, EC 2.7.1.140). Catalysed by inositol-polyphosphate multikinase: An18g04520.
  1D-myo-Inositol 1,3,4,5,6-pentakisphosphate => Phytic acid. Phytic acid + ADP <=> 1D-myo-Inositol 1,3,4,5,6-pentakisphosphate + ATP (R05202, EC 2.7.1.158). Catalysed by inositol-pentakisphosphate 2-kinase: An04g07130.
  1-Phosphatidyl-D-myo-inositol => Inositol 1-phosphate. 1-Phosphatidyl-D-myo-inositol + H2O <=> Inositol 1-phosphate + 1,2-Diacyl-sn-glycerol (R03332, EC 3.1.4.11, 3.1.4.3, 4.6.1.13). Catalysed by phospholipase C: An01g11130, An01g14940, An13g03600; 1-phosphatidylinositol phosphodiesterase: An01g07280; phosphatidylinositol phospholipase C, delta: An08g06320.
  Inositol 1-phosphate => myo-Inositol. Inositol 1-phosphate + H2O <=> myo-Inositol + Orthophosphate (R01185, EC 3.1.3.25). Catalysed by myo-inositol-1(or 4)-monophosphatase: An03g03700.
  myo-Inositol <=> 2,4,6/3,5-Pentahydroxycyclohexanone. myo-Inositol + NAD+ <=> 2,4,6/3,5-Pentahydroxycyclohexanone + NADH + H+ (R01183, EC 1.1.1.18). Catalysed by myo-inositol 2-dehydrogenase / D-chiro-inositol 1-dehydrogenase: An04g09480, An07g01710, An09g01970, An16g04750.
  3-Oxopropanoate => Acetyl-CoA. 3-Oxopropanoate + CoA + NAD+ <=> Acetyl-CoA + CO2 + NADH + H+ (R00705, EC 1.2.1.18, 1.2.1.27). Catalysed by malonate-semialdehyde dehydrogenase (acetylating) / methylmalonate-semialdehyde dehydrogenase: An01g08430, An12g09680.
  3-Oxopropanoate => Acetyl-CoA. 3-Oxopropanoate + CoA + NADP+ <=> Acetyl-CoA + CO2 + NADPH + H+ (R00706, EC 1.2.1.18). Catalysed by malonate-semialdehyde dehydrogenase (acetylating) / methylmalonate-semialdehyde dehydrogenase: An01g08430, An12g09680.
  Glycerone phosphate => D-Glyceraldehyde 3-phosphate. D-Glyceraldehyde 3-phosphate <=> Glycerone phosphate (R01015, EC 5.3.1.1). Catalysed by triosephosphate isomerase (TIM): An02g02920, tpiA (An14g04920).
  myo-Inositol => D-Glucuronate. myo-Inositol + Oxygen <=> D-Glucuronate + H2O (R01184, EC 1.13.99.1). Catalysed by inositol oxygenase: An04g09500, An16g04760.
  myo-Inositol => 1-Phosphatidyl-D-myo-inositol. CDP-diacylglycerol + myo-Inositol <=> CMP + 1-Phosphatidyl-D-myo-inositol (R01802, EC 2.7.8.11). Catalysed by CDP-diacylglycerol--inositol 3-phosphatidyltransferase: An01g14140.
  1-Phosphatidyl-D-myo-inositol => 1-Phosphatidyl-1D-myo-inositol 3-phosphate. ATP + 1-Phosphatidyl-D-myo-inositol <=> ADP + 1-Phosphatidyl-1D-myo-inositol 3-phosphate (R03362, EC 2.7.1.137). Catalysed by phosphatidylinositol 3-kinase: An07g04820.
  1-Phosphatidyl-D-myo-inositol 4,5-bisphosphate => 1-Phosphatidyl-1D-myo-inositol 4-phosphate. 1-Phosphatidyl-D-myo-inositol 4,5-bisphosphate + H2O <=> 1-Phosphatidyl-1D-myo-inositol 4-phosphate + Orthophosphate (R04404, EC 3.1.3.36). Catalysed by inositol polyphosphate 5-phosphatase INPP5B/F: An03g03860; synaptojanin: An13g00020.
  1-Phosphatidyl-1D-myo-inositol 3-phosphate => 1-Phosphatidyl-1D-myo-inositol 3,5-bisphosphate. ATP + 1-Phosphatidyl-1D-myo-inositol 3-phosphate <=> ADP + 1-Phosphatidyl-1D-myo-inositol 3,5-bisphosphate (R05802, EC 2.7.1.150). Catalysed by 1-phosphatidylinositol-3-phosphate 5-kinase: An07g08980.
  1-Phosphatidyl-1D-myo-inositol 3,5-bisphosphate => 1-Phosphatidyl-1D-myo-inositol 5-phosphate. 1-Phosphatidyl-1D-myo-inositol 3,5-bisphosphate + H2O <=> 1-Phosphatidyl-1D-myo-inositol 5-phosphate + Orthophosphate (R10928, EC 3.1.3.95). Catalysed by myotubularin-related protein 6/7/8: An18g03320.
  Phosphatidylinositol-3,4,5-trisphosphate => 1-Phosphatidyl-1D-myo-inositol 3,4-bisphosphate. Phosphatidylinositol-3,4,5-trisphosphate + H2O <=> 1-Phosphatidyl-1D-myo-inositol 3,4-bisphosphate + Orthophosphate (R09827, EC 3.1.3.36). Catalysed by inositol polyphosphate 5-phosphatase INPP5B/F: An03g03860; synaptojanin: An13g00020.
  1-Phosphatidyl-1D-myo-inositol 3,5-bisphosphate => 1-Phosphatidyl-1D-myo-inositol 3-phosphate. 1-Phosphatidyl-1D-myo-inositol 3,5-bisphosphate + H2O <=> 1-Phosphatidyl-1D-myo-inositol 3-phosphate + Orthophosphate (R12124, EC 3.1.3.-). Catalysed by phosphatidylinositol 3,5-bisphosphate 5-phosphatase: An03g02670.
  1-Phosphatidyl-1D-myo-inositol 4-phosphate => 1-Phosphatidyl-D-myo-inositol. 1-Phosphatidyl-1D-myo-inositol 4-phosphate + H2O <=> 1-Phosphatidyl-D-myo-inositol + Orthophosphate (R11680, EC 3.1.3.-). Catalysed by phosphatidylinositol 4-phosphatase: An04g02480.
  myo-Inositol 4-phosphate => myo-Inositol. myo-Inositol 4-phosphate + H2O <=> myo-Inositol + Orthophosphate (R01186, EC 3.1.3.25). Catalysed by myo-inositol-1(or 4)-monophosphatase: An03g03700.
  D-myo-Inositol 1,4,5-trisphosphate => 1D-myo-Inositol 1,4,5,6-tetrakisphosphate. ATP + D-myo-Inositol 1,4,5-trisphosphate <=> ADP + 1D-myo-Inositol 1,4,5,6-tetrakisphosphate (R05800, EC 2.7.1.151). Catalysed by inositol-polyphosphate multikinase: An18g04520.
  1D-myo-Inositol 1,4,5,6-tetrakisphosphate => 1D-myo-Inositol 1,3,4,5,6-pentakisphosphate. ATP + 1D-myo-Inositol 1,4,5,6-tetrakisphosphate <=> ADP + 1D-myo-Inositol 1,3,4,5,6-pentakisphosphate (R05801, EC 2.7.1.151). Catalysed by inositol-polyphosphate multikinase: An18g04520.
  D-Glucose 6-phosphate <=> 1D-myo-Inositol 3-phosphate (R07324, EC 5.5.1.4). Catalysed by myo-inositol-1-phosphate synthase: An10g00530.
  1D-chiro-Inositol <=> 1-Keto-D-chiro-inositol. 1D-chiro-Inositol + NAD+ <=> 1-Keto-D-chiro-inositol + NADH + H+ (R09951, EC 1.1.1.369). Catalysed by myo-inositol 2-dehydrogenase / D-chiro-inositol 1-dehydrogenase: An04g09480, An07g01710, An09g01970, An16g04750.

Compounds on the reference map, across all species
Acetyl-CoA; D-Glucose 6-phosphate; Glycerone phosphate; D-Glyceraldehyde 3-phosphate; myo-Inositol; D-Glucuronate; 3-Oxopropanoate; D-Tagaturonate; 1,2-Diacyl-sn-glycerol; 2,4,6/3,5-Pentahydroxycyclohexanone; Inositol 1-phosphate; 1-Phosphatidyl-D-myo-inositol; Phytic acid; 1D-myo-Inositol 1,4-bisphosphate; 1D-myo-Inositol 1,3,4-trisphosphate; D-myo-Inositol 1,4,5-trisphosphate; 1D-myo-Inositol 1,3,4,5-tetrakisphosphate; 1-Phosphatidyl-1D-myo-inositol 4-phosphate; 1D-myo-Inositol 1,3,4,5,6-pentakisphosphate; myo-Inositol 4-phosphate; D-Bornesitol; L-Bornesitol; 1D-myo-Inositol 3-phosphate; D-myo-Inositol 1,3-bisphosphate; D-myo-Inositol 3,4-bisphosphate; 3D-3,5/4-Trihydroxycyclohexane-1,2-dione; 1D-myo-Inositol 1,3,4,6-tetrakisphosphate; 1D-myo-Inositol 3,4,5,6-tetrakisphosphate; 1-Phosphatidyl-1D-myo-inositol 3-phosphate; D-myo-Inositol 1,2,4,5,6-pentakisphosphate; Inositol 1,2,3,5,6-pentakisphosphate; 1-Phosphatidyl-D-myo-inositol 4,5-bisphosphate; Phosphatidylinositol-3,4,5-trisphosphate; scyllo-Inositol; 2-Deoxy-5-keto-D-gluconic acid; 2-Deoxy-5-keto-D-gluconic acid 6-phosphate; 1-Phosphatidyl-1D-myo-inositol 3,4-bisphosphate; 1D-myo-Inositol 1,4,5,6-tetrakisphosphate; 1-Phosphatidyl-1D-myo-inositol 3,5-bisphosphate; 1-Phosphatidyl-1D-myo-inositol 5-phosphate; 5-Deoxy-D-glucuronate; CDP-1L-myo-inositol; Bis(1L-myo-inositol)-3,1'-phosphate 1-phosphate; 1D-chiro-Inositol; 1-Keto-D-chiro-inositol; 3-Dehydro-scyllo-inosose; 5-Dehydro-L-gluconate

Related pathways
  Glycolysis / Gluconeogenesis; Citrate cycle (TCA cycle); Pentose and glucuronate interconversions; Glycerophospholipid metabolism
